AMP biosynthesis via salvage pathway in Lachancea quebecensis

Class: Purine metabolism. Proteins placed by automatic annotation (unreviewed entries).

Sub-pathway: AMP from adenine
Step 1 of 1: adenine phosphoribosyltransferase (EC 2.4.2.7). Genes: LAQU0_S10e00848g (A0A0P1KW16)
  AMP + diphosphate = 5-phospho-alpha-D-ribose 1-diphosphate + adenine [RHEA:16609]

Sub-pathway: AMP from adenosine
Step 1 of 1: adenosine kinase (EC 2.7.1.20). Genes: LAQU0_S19e00936g (A0A0P1L367)
  adenosine + ATP = AMP + ADP + H(+) [RHEA:20824]
